DDF1 targets
Arabidopsis thaliana, PlantRegMap

Transcription factor gene: AT1G12610
Family: ERF
Product: Integrase-type DNA-binding superfamily protein
Method: promoter motif matches that lie in conserved elements or pass the FunTFBS conservation filter

Targets with a functional binding site (FunTFBS) (22):
GH9C3, RAS1, AT4G32190, AT1G26270, CYSB, AT4G12290, PRA8, AT5G64480, ATCES1, AT4G33060, PUB18, AT2G32905, AT4G11800, AT3G54400, STIPL1, SPY, AT1G50954, AT1G68500, AT1G53200, AT2G23120, OEP16-1, AT3G58795

Targets with a motif in a conserved element (170):
ABC1, ABCE3, ACD1-LIKE, AGL53, AGP18, APC2, APK3, APO2, ASA2, AT1G02160, AT1G02370, AT1G03810, AT1G09640, AT1G19025, AT1G20380, AT1G20480, AT1G24620, AT1G29470, AT1G30630, AT1G30640, AT1G31240, AT1G51090, AT1G51110, AT1G63980, AT1G64405,
AT1G64500, AT1G73390, AT1G80130, AT2G01060, AT2G05765, AT2G07774, AT2G10550, AT2G14255, AT2G17295, AT2G18070, AT2G20110, AT2G28920, AT2G34910, AT2G40233, AT2G41178, AT2G42350, AT2G42520, AT2G45360, AT2G47680, AT2G47690, AT2G47890, AT3G05905, AT3G05980, AT3G09860, AT3G13740,
AT3G16190, AT3G16710, AT3G16800, AT3G16850, AT3G18870, AT3G19340, AT3G20015, AT3G22070, AT3G25210, AT3G26950, AT3G27110, AT3G27220, AT3G27230, AT3G43850, AT3G45965, AT3G49220, AT3G49925, AT3G50682, AT3G57470, AT4G01140, AT4G08555, AT4G12010, AT4G13110, AT4G16490, AT4G17540,
AT4G17590, AT4G24160, AT4G24170, AT4G25660, AT4G29390, AT4G30097, AT4G30100, AT4G30650, AT4G31930, AT4G35025, AT4G35030, AT4G35200, AT4G36010, AT4G36370, AT4G38050, AT4G38260, AT5G01780, AT5G02450, AT5G05510, AT5G05520, AT5G08200, AT5G11850, AT5G17460, AT5G19025, AT5G19950,
AT5G21020, AT5G25754, AT5G40405, AT5G46710, AT5G55855, AT5G57510, AT5G57720, AT5G59480, ATGRIP, BTI3, CER4, CINV2, COR413-PM1, CSLG1, FLA17, GA2OX8, GALS1, GATA6, GLIP5, GSA1, HKL1, HVA22D, HVA22E, IM, IRT3,
LON2, MCM8, MYC3, NAP57, NAS2, NAS3, NAS4, NIC3, NKS1, NTL8, NUDX1, OZS1, PLA-I{beta]2, PLP3b, PRA1.B2, PTP1, RAB18, RAB1C, RAP2.9, RBL3, RCAR1, RECQL2, RLK902, RLP33, ROS3,
RPL3P, SK8, SLP2, SRF8, SS1, STR16, SUT2, SVR1, TET3, TGA7, TPS10, TRM5, UGT73D1, UMAMIT9, UNG, UVH6, WIP3, WRKY19, XTH12, XXT4
